Organism: Castor canadensis. Proteins placed by automatic annotation (unreviewed entries).

Sub-pathway: AMP from 3',5'-cyclic AMP
Step 1 of 1: 3',5'-cyclic-AMP phosphodiesterase (EC 3.1.4.53). Genes: Pde4d (A0A250Y4U4), Pde4a (A0A250Y5S5), Pde8b (A0A8B7VSY8), Pde4b (A0A8B7W3N9)
  3',5'-cyclic AMP + H2O = AMP + H(+) [RHEA:25277]

Not placed at a step:
Other members. Genes: Pde4a (A0A8B7VE08), Pde8a (A0A8B7W572), Pde4b (A0AC58N2S4)

Pathway: 3',5'-cyclic AMP degradation (purine metabolism) in Castor canadensis.
